L-threonine biosynthesis in Microscilla marina ATCC 23134

Class: Amino-acid biosynthesis. Proteins placed by automatic annotation (unreviewed entries).

Sub-pathway: L-threonine from L-aspartate
Step 1 of 5: aspartate kinase (EC 2.7.2.4). Genes: M23134_05427 (A1ZHT7), M23134_07860 (A1ZLK8)
  L-aspartate + ATP = 4-phospho-L-aspartate + ADP [RHEA:23776]
Step 1 of 5: aspartate kinase (EC 2.7.2.4); homoserine dehydrogenase (EC 1.1.1.3). Genes: M23134_04351 (A1ZLX2)
  L-aspartate + ATP = 4-phospho-L-aspartate + ADP [RHEA:23776]
  L-homoserine + NAD(+) = L-aspartate 4-semialdehyde + NADH + H(+) [RHEA:15757]
  L-homoserine + NADP(+) = L-aspartate 4-semialdehyde + NADPH + H(+) [RHEA:15761]
Step 2 of 5: aspartate-semialdehyde dehydrogenase (EC 1.2.1.11). Genes: asd (M23134_02557, A1ZTX3)
  L-aspartate 4-semialdehyde + phosphate + NADP(+) = 4-phospho-L-aspartate + NADPH + H(+) [RHEA:24284]
Step 4 of 5: homoserine kinase (EC 2.7.1.39). Genes: thrB (M23134_04350, A1ZLX1)
  L-homoserine + ATP = O-phospho-L-homoserine + ADP + H(+) [RHEA:13985]
Step 5 of 5: threonine synthase (EC 4.2.3.1). Genes: M23134_04349 (A1ZLX0)
  O-phospho-L-homoserine + H2O = L-threonine + phosphate [RHEA:10840]
